Heme O biosynthesis in Homoserinimonas aerilata

Class: Porphyrin-containing compound metabolism. Proteins placed by automatic annotation (unreviewed entries).

Sub-pathway: heme O from protoheme
Step 1 of 1: heme o synthase (EC 2.5.1.141). Genes: ctaB (FB562_1115, A0A542YJ91)
  heme b + (2E,6E)-farnesyl diphosphate + H2O = Fe(II)-heme o + diphosphate [RHEA:28070]
